UMP biosynthesis via de novo pathway in Actinoplanes philippinensis

Class: Pyrimidine metabolism. Proteins placed by automatic annotation (unreviewed entries).

Sub-pathway: (S)-dihydroorotate from bicarbonate
Step 1 of 3: carbamoyl-phosphate synthase (glutamine-hydrolyzing) (EC 6.3.5.5); glutaminase (EC 3.5.1.2). Genes: carA (SAMN05421541_10534, A0A1I2F277)
  hydrogencarbonate + L-glutamine + 2 ATP + H2O = carbamoyl phosphate + L-glutamate + 2 ADP + phosphate + 2 H(+) [RHEA:18633]
  L-glutamine + H2O = L-glutamate + NH4(+) [RHEA:15889]
Step 1 of 3: carbamoyl-phosphate synthase (glutamine-hydrolyzing) (EC 6.3.5.5); carbamoyl-phosphate synthase (ammonia) (EC 6.3.4.16). Genes: carB (SAMN05421541_10533, A0A1I2F393)
  hydrogencarbonate + L-glutamine + 2 ATP + H2O = carbamoyl phosphate + L-glutamate + 2 ADP + phosphate + 2 H(+) [RHEA:18633]
  hydrogencarbonate + NH4(+) + 2 ATP = carbamoyl phosphate + 2 ADP + phosphate + 2 H(+) [RHEA:18029]
Step 2 of 3: aspartate carbamoyltransferase (EC 2.1.3.2). Genes: pyrB (SAMN05421541_10536, A0A1I2F3R8)
  carbamoyl phosphate + L-aspartate = N-carbamoyl-L-aspartate + phosphate + H(+) [RHEA:20013]
Step 3 of 3: dihydroorotase (EC 3.5.2.3). Genes: pyrC (SAMN05421541_10535, A0A1I2F3C1)
  (S)-dihydroorotate + H2O = N-carbamoyl-L-aspartate + H(+) [RHEA:24296]

Sub-pathway: orotate from (S)-dihydroorotate (quinone route)
Step 1 of 1: dihydroorotate dehydrogenase (quinone) (EC 1.3.5.2). Genes: pyrD (SAMN05421541_10532, A0A1I2F108)
  (S)-dihydroorotate + a quinone = orotate + a quinol [RHEA:30187]

Sub-pathway: UMP from orotate
Step 1 of 2: orotate phosphoribosyltransferase (EC 2.4.2.10). Genes: pyrE (SAMN05421541_11221, A0A1I2JCS6)
  orotidine 5'-phosphate + diphosphate = orotate + 5-phospho-alpha-D-ribose 1-diphosphate [RHEA:10380]
Step 2 of 2: orotidine-5'-phosphate decarboxylase (EC 4.1.1.23). Genes: pyrF (SAMN05421541_10530, A0A1I2F126)
  orotidine 5'-phosphate + H(+) = UMP + CO2 [RHEA:11596]
